Protoheme biosynthesis in Candidatus Criblamydia sequanensis CRIB-18

Class: Porphyrin-containing compound metabolism. Proteins placed by automatic annotation (unreviewed entries).

Sub-pathway: protoheme from protoporphyrin-IX
Step 1 of 1: protoporphyrin ferrochelatase (EC 4.98.1.1); coproporphyrin ferrochelatase (EC 4.99.1.9). Genes: hemH (CSEC_0484, A0A090D0G6)
  heme b + 2 H(+) = protoporphyrin IX + Fe(2+) [RHEA:22584]
  Fe-coproporphyrin III + 2 H(+) = coproporphyrin III + Fe(2+) [RHEA:49572]

Not placed at a step:
Member: coproporphyrinogen III oxidase (coproporphyrin-forming) (EC 1.3.3.15). Genes: hemY (CSEC_0035, A0A090DV38)
  coproporphyrinogen III + 3 O2 = coproporphyrin III + 3 H2O2 [RHEA:43436]
